Organism: Mycobacterium seoulense. Proteins placed by automatic annotation (unreviewed entries).

Sub-pathway: ppGpp from GTP
Step 1 of 2: GTP diphosphokinase (EC 2.7.6.5). Genes: relA (MSEO_07860, A0A7I7NUD1)
  GTP + ATP = guanosine 3'-diphosphate 5'-triphosphate + AMP [RHEA:22088]

Pathway: ppGpp biosynthesis (purine metabolism) in Mycobacterium seoulense.
